# Secondary metabolism > phenolics > flavonoid biosynthesis > dihydroflavonols

Organism: Sorghum bicolor
Source: MapMan bin assignment (PLAZA 5.0)

Secondary metabolism > phenolics > flavonoid biosynthesis > dihydroflavonols > flavonoid 3'-hydroxylase (5):
- LOC8070599 (flavonoid 3'-monooxygenase)
- LOC8070594 (flavonoid 3'-monooxygenase)
- Sobic.004G200833
- LOC8056468 (flavonoid 3'-monooxygenase)
- LOC8072541 (flavonoid 3'-monooxygenase)

Secondary metabolism > phenolics > flavonoid biosynthesis > dihydroflavonols > flavanone 3-hydroxylase (2):
- LOC8082549 (uncharacterized LOC8082549)
- Sobic.006G254000

Identifier: 9.2.2.5
Parent bin: Secondary metabolism > phenolics > flavonoid biosynthesis
Child terms with annotated genes: Secondary metabolism > phenolics > flavonoid biosynthesis > dihydroflavonols > flavonoid 3'-hydroxylase (5); Secondary metabolism > phenolics > flavonoid biosynthesis > dihydroflavonols > flavanone 3-hydroxylase (2)
